Organism: Chlamydomonas reinhardtii
Source: MapMan bin assignment (PLAZA 5.0)

Genes assigned to this bin (2):
- CHLRE_14g633000v5 (uncharacterized protein)
- CHLRE_03g173200v5 (uncharacterized protein)

MapMan bin: Protein modification > cysteine disulfide formation > mitochondrion > sulfhydryl oxidase (ERV1)
Identifier: 18.12.3.1
Parent bin: Protein modification > cysteine disulfide formation > mitochondrion
